L-lysine biosynthesis via DAP pathway in Tessaracoccus oleiagri

Class: Amino-acid biosynthesis. Proteins placed by automatic annotation (unreviewed entries).

Sub-pathway: (S)-tetrahydrodipicolinate from L-aspartate
Step 1 of 4: aspartate kinase (EC 2.7.2.4). Genes: SAMN04488242_0779 (A0A1G9I7S4)
  L-aspartate + ATP = 4-phospho-L-aspartate + ADP [RHEA:23776]
Step 2 of 4: aspartate-semialdehyde dehydrogenase (EC 1.2.1.11). Genes: asd (SAMN04488242_2788, A0A1G9MWB7)
  L-aspartate 4-semialdehyde + phosphate + NADP(+) = 4-phospho-L-aspartate + NADPH + H(+) [RHEA:24284]
Step 3 of 4: 4-hydroxy-tetrahydrodipicolinate synthase (EC 4.3.3.7). Genes: dapA (SAMN04488242_0226, A0A1G9HCV8), dapA (SAMN04488242_1383, A0A1G9JQ57)
  L-aspartate 4-semialdehyde + pyruvate = (2S,4S)-4-hydroxy-2,3,4,5-tetrahydrodipicolinate + H2O + H(+) [RHEA:34171]
Step 4 of 4: 4-hydroxy-tetrahydrodipicolinate reductase (EC 1.17.1.8). Genes: dapB (SAMN04488242_2245, A0A1G9LPT6)
  (S)-2,3,4,5-tetrahydrodipicolinate + NAD(+) + H2O = (2S,4S)-4-hydroxy-2,3,4,5-tetrahydrodipicolinate + NADH + H(+) [RHEA:35323]
  (S)-2,3,4,5-tetrahydrodipicolinate + NADP(+) + H2O = (2S,4S)-4-hydroxy-2,3,4,5-tetrahydrodipicolinate + NADPH + H(+) [RHEA:35331]

Sub-pathway: LL-2,6-diaminopimelate from (S)-tetrahydrodipicolinate (succinylase route)
Step 1 of 3: 2,3,4,5-tetrahydropyridine-2,6-dicarboxylate N-succinyltransferase (EC 2.3.1.117). Genes: dapD (SAMN04488242_1391, A0A1G9JPL1)
  (S)-2,3,4,5-tetrahydrodipicolinate + succinyl-CoA + H2O = (S)-2-succinylamino-6-oxoheptanedioate + CoA [RHEA:17325]

Sub-pathway: DL-2,6-diaminopimelate from LL-2,6-diaminopimelate
Step 1 of 1: diaminopimelate epimerase (EC 5.1.1.7). Genes: miaA (SAMN04488242_2078, A0A1G9L799)
  (2S,6S)-2,6-diaminopimelate = meso-2,6-diaminopimelate [RHEA:15393]

Sub-pathway: L-lysine from DL-2,6-diaminopimelate
Step 1 of 1: diaminopimelate decarboxylase (EC 4.1.1.20). Genes: lysA (SAMN04488242_2415, A0A1G9LYP0)
  meso-2,6-diaminopimelate + H(+) = L-lysine + CO2 [RHEA:15101]
